Organism: Homo sapiens
Evidence: text mining, prediction, high-throughput screens or automatic expansion of pathway diagrams; not curated as such by hand

Text-mined or predicted regulation:
Transcription factors without a cited paper, each regulates transcription of [this gene product]: CTCF, EGR1, ETS1, FOS, FOXA1, STAT1, TFAP2C [PAZAR, DoRothEA confidence D]; YY1 [ENCODE-proximal]

Target: MRPS14
Identifier: O60783
Protein name: Small ribosomal subunit protein uS14m